A KEGG organism pathway
Organism: Plantibacter flavus (Prokaryotes > Bacteria > Actinomycetota > Plantibacter)
The steps and any description are KEGG's general ones. This genome's genes are matched to them by orthology.
Only part of this genome's gene assignments is listed here.

Reactions:
* D-Glucose => D-Glucose 6-phosphate. ATP + D-Glucose <=> ADP + D-Glucose 6-phosphate (R00299, EC 2.7.1.2). Catalysed by glucokinase: BWO91_02310, BWO91_10990, BWO91_17525.
* Cellobiose => D-Glucose. Cellobiose + H2O <=> 2 D-Glucose (R00306, EC 3.2.1.21). Catalysed by beta-glucosidase: BWO91_03075; beta-glucosidase: BWO91_03460.
* Cellodextrin => Cellobiose + D-Glucose. Cellodextrin + (n-2) H2O <=> (n-2) D-Glucose + Cellobiose (R02887, EC 3.2.1.21). Catalysed by beta-glucosidase: BWO91_03075; beta-glucosidase: BWO91_03460.
* Maltose => D-Glucose. Maltose + H2O <=> 2 D-Glucose (R00028, EC 3.2.1.20). Catalysed by alpha-glucosidase: BWO91_09455.
* Sucrose => D-Glucose + D-Fructose. Sucrose + H2O <=> D-Fructose + D-Glucose (R00801, EC 3.2.1.20, 3.2.1.26). Catalysed by alpha-glucosidase: BWO91_09455; beta-fructofuranosidase: BWO91_14035.
* Sucrose 6-phosphate => D-Fructose + D-Glucose 6-phosphate. Sucrose 6-phosphate + H2O <=> D-Fructose + D-Glucose 6-phosphate (R03921, EC 3.2.1.26). Catalysed by beta-fructofuranosidase: BWO91_14035.
* beta-D-Glucoside => D-Glucose. beta-D-Glucoside + H2O <=> D-Glucose + ROH (R03527, EC 3.2.1.21). Catalysed by beta-glucosidase: BWO91_03075; beta-glucosidase: BWO91_03460.

Name of this pathway: Starch and sucrose metabolism - Plantibacter flavus
KEGG pathway pflu00500
Class: Metabolism > Carbohydrate metabolism
